D-alanine biosynthesis in Gemmatirosa kalamazoonensis

Class: Amino-acid biosynthesis. Proteins placed by automatic annotation (unreviewed entries).

Sub-pathway: D-alanine from L-alanine
Step 1 of 1: alanine racemase (EC 5.1.1.1). Genes: J421_3093 (W0RJV9)
  L-alanine = D-alanine [RHEA:20249]
